A KEGG organism pathway
Organism: Paenibacillus riograndensis (Prokaryotes > Bacteria > Bacilli > Paenibacillus)
The steps and any description are KEGG's general ones. This genome's genes are matched to them by orthology.

Reactions
  1-Hydroxymethylnaphthalene => 1-Naphthaldehyde. 1-Hydroxymethylnaphthalene + NAD+ <=> 1-Naphthaldehyde + NADH + H+ (R06917, EC 1.1.1.1). Catalysed by S-(hydroxymethyl)glutathione dehydrogenase / alcohol dehydrogenase: adhB (PRIO_4985); acetaldehyde dehydrogenase / alcohol dehydrogenase: ADH2 (PRIO_4720).
  (2-Naphthyl)methanol => 2-Naphthaldehyde. (2-Naphthyl)methanol + NAD+ <=> 2-Naphthaldehyde + NADH + H+ (R06927, EC 1.1.1.1). Catalysed by S-(hydroxymethyl)glutathione dehydrogenase / alcohol dehydrogenase: adhB; acetaldehyde dehydrogenase / alcohol dehydrogenase: ADH2.

The pathway described above: Naphthalene degradation - Paenibacillus riograndensis
KEGG pathway pri00626
Class: Metabolism > Xenobiotics biodegradation and metabolism
